Organism: Carica papaya
Source: MapMan bin assignment (PLAZA 5.0)

Genes assigned to this bin (1):
- Cpa.g.sc2.273

MapMan bin: Protein homeostasis > ubiquitin-proteasome system > 26S proteasome > 19S regulatory particle > ATPase components > regulatory component RPT3
Identifier: 19.2.5.2.1.3
Parent bin: Protein homeostasis > ubiquitin-proteasome system > 26S proteasome > 19S regulatory particle > ATPase components
